7-cyano-7-deazaguanine biosynthesis in Pseudomonas cremoricolorata

Class: Purine metabolism. Proteins placed by automatic annotation (unreviewed entries).

Member: 6-carboxytetrahydropterin synthase (EC 4.1.2.50). Genes: LK03_19880 (A0A089YI61)
  7,8-dihydroneopterin 3'-triphosphate + H2O = 6-carboxy-5,6,7,8-tetrahydropterin + triphosphate + acetaldehyde + 2 H(+) [RHEA:27966]
Member: 7-carboxy-7-deazaguanine synthase (EC 4.3.99.3). Genes: queE (LK03_11320, A0A089WML9)
  6-carboxy-5,6,7,8-tetrahydropterin + H(+) = 7-carboxy-7-carbaguanine + NH4(+) [RHEA:27974]
Member: 7-cyano-7-deazaguanine synthase (EC 6.3.4.20). Genes: queC (LK03_11325, A0A089WTJ4)
  7-carboxy-7-carbaguanine + NH4(+) + 2 ATP = 7-cyano-7-carbaguanine + 2 AMP + 2 diphosphate + 2 H(+) [RHEA:27982]
